A KEGG organism pathway
Organism: Mycolicibacterium sp. HK-90 (Prokaryotes > Bacteria > Actinomycetota > Mycolicibacterium)
The steps and any description are KEGG's general ones. This genome's genes are matched to them by orthology.

Reactions:
L-Asparaginyl-tRNA(Asn) => L-Aspartyl-tRNA(Asn). L-Asparaginyl-tRNA(Asn) + L-Glutamate + Orthophosphate + ADP <=> L-Aspartyl-tRNA(Asn) + L-Glutamine + ATP + H2O (R04212, EC 6.3.5.6). Catalysed by aspartyl-tRNA(Asn)/glutamyl-tRNA(Gln) amidotransferase subunit A: QU592_02240, gatA (QU592_11025); aspartyl-tRNA(Asn)/glutamyl-tRNA(Gln) amidotransferase subunit B: gatB (QU592_11050); aspartyl-tRNA(Asn)/glutamyl-tRNA(Gln) amidotransferase subunit C: gatC (QU592_11020).
Glutaminyl-tRNA => L-Glutamyl-tRNA(Gln). Glutaminyl-tRNA + L-Glutamate + Orthophosphate + ADP <=> L-Glutamyl-tRNA(Gln) + L-Glutamine + ATP + H2O (R03905, EC 6.3.5.7). Catalysed by aspartyl-tRNA(Asn)/glutamyl-tRNA(Gln) amidotransferase subunit A: QU592_02240, gatA; aspartyl-tRNA(Asn)/glutamyl-tRNA(Gln) amidotransferase subunit B: gatB; aspartyl-tRNA(Asn)/glutamyl-tRNA(Gln) amidotransferase subunit C: gatC.
L-Glutamate => L-Glutamyl-tRNA(Glu). tRNA(Glu) + L-Glutamate + ATP <=> L-Glutamyl-tRNA(Glu) + Diphosphate + AMP (R05578, EC 6.1.1.17). Catalysed by glutamyl-tRNA synthetase: gltX (QU592_11200), gluQRS (QU592_29135).

Other genes on the map:
QU592_10005: tRNA-Ala [K14218]
QU592_24710: tRNA-Ala [K14218]
QU592_02090: tRNA-Arg [K14219]
QU592_02095: tRNA-Arg [K14219]
QU592_20760: tRNA-Arg [K14219]
QU592_22200: tRNA-Arg [K14219]
QU592_25325: tRNA-Arg [K14219]
QU592_29340: tRNA-Arg [K14219]
QU592_19805: tRNA-Asn [K14220]
QU592_26210: tRNA-Asp [K14221]
QU592_13505: tRNA-Cys [K14222]
QU592_17835: tRNA-Cys [K14222]
QU592_02085: tRNA-Gln [K14223]
QU592_11205: tRNA-Gln [K14223]
QU592_24440: tRNA-Gln [K14223]
QU592_11210: tRNA-Glu [K14224]
QU592_26215: tRNA-Glu [K14224]
QU592_02055: tRNA-Gly [K14225]
QU592_03535: tRNA-Gly [K14225]
QU592_13435: tRNA-Gly [K14225]
QU592_13510: tRNA-Gly [K14225]
QU592_20570: tRNA-Gly [K14225]
QU592_21075: tRNA-His [K14226]
QU592_00050: tRNA-Ile [K14227]
QU592_00130: tRNA-Leu [K14228]
QU592_02040: tRNA-Leu [K14228]
QU592_15490: tRNA-Leu [K14228]
QU592_18395: tRNA-Leu [K14228]
QU592_21890: tRNA-Leu [K14228]
QU592_24205: tRNA-Leu [K14228]
QU592_02050: tRNA-Lys [K14229]
QU592_21100: tRNA-Lys [K14229]
QU592_26220: tRNA-Lys [K14229]
QU592_06200: tRNA-Met [K14230]
QU592_09500: tRNA-Met [K14230]
QU592_13480: tRNA-Ile [K14230]
QU592_19670: tRNA-Ile [K14230]
QU592_02065: tRNA-Pro [K14232]
QU592_17425: tRNA-Pro [K14232]
QU592_20565: tRNA-Pro [K14232]
QU592_28360: tRNA-Pro [K14232]
QU592_29040: tRNA-Ser [K14233]
QU592_29225: tRNA-Ser [K14233]
QU592_29345: tRNA-Ser [K14233]
QU592_29450: tRNA-Ser [K14233]
QU592_06195: tRNA-Thr [K14234]
QU592_26665: tRNA-Thr [K14234]
QU592_28165: tRNA-Thr [K14234]
QU592_02060: tRNA-Trp [K14235]
QU592_06225: tRNA-Trp [K14235]
QU592_05630: tRNA-Tyr [K14236]
QU592_02070: tRNA-Val [K14237]
QU592_13500: tRNA-Val [K14237]
QU592_13520: tRNA-Val [K14237]
QU592_19230: tRNA-Val [K14237]

This pathway is Aminoacyl-tRNA biosynthesis - Mycolicibacterium sp. HK-90.
KEGG pathway myh00970
Class: Genetic Information Processing > Translation
